Pyridoxal 5'-phosphate biosynthesis in Rasamsonia emersonii CBS 393.64

Class: Cofactor biosynthesis. Proteins placed by automatic annotation (unreviewed entries).

Member: pyridoxal 5'-phosphate synthase (glutamine hydrolyzing) (EC 4.3.3.6). Genes: T310_9682 (A0A0F4YFK2)
  aldehydo-D-ribose 5-phosphate + D-glyceraldehyde 3-phosphate + L-glutamine = pyridoxal 5'-phosphate + L-glutamate + phosphate + 3 H2O + H(+) [RHEA:31507]
